# Chloroalkane and chloroalkene degradation - Pandoraea thiooxydans
KEGG pathway ptx00625
Organism: Pandoraea thiooxydans (Prokaryotes > Bacteria > Betaproteobacteria > Pandoraea)
Genes are placed on KEGG's reference pathway by orthology. The organism may not use every step.
Class: Metabolism > Xenobiotics biodegradation and metabolism

Reactions:
2-Chloroethanol => Chloroacetaldehyde. 2-Chloroethanol + 2 Ferricytochrome c <=> Chloroacetaldehyde + 2 Ferrocytochrome c + 2 H+ (R05285, EC 1.1.2.8). Catalysed by alcohol dehydrogenase (cytochrome c): ABW99_14000.
Chloroacetaldehyde => Chloroacetic acid. Chloroacetaldehyde + NAD+ + H2O <=> Chloroacetic acid + NADH + H+ (R05286, EC 1.2.1.3). Catalysed by aldehyde dehydrogenase (NAD+): ABW99_00740, ABW99_02025, ABW99_08015.
Chloroacetic acid => Glycolate. Chloroacetic acid + H2O <=> Glycolate + Hydrochloric acid (R05287, EC 3.8.1.2, 3.8.1.3). Catalysed by 2-haloacid dehalogenase: ABW99_08530, ABW99_15895; haloacetate dehalogenase: ABW99_08975.
trans-3-Chloro-2-propene-1-ol => trans-3-Chloroallyl aldehyde. trans-3-Chloro-2-propene-1-ol + NAD+ <=> trans-3-Chloroallyl aldehyde + NADH + H+ (R05233, EC 1.1.1.1). Catalysed by S-(hydroxymethyl)glutathione dehydrogenase / alcohol dehydrogenase: ABW99_01155, ABW99_05345; alcohol dehydrogenase, propanol-preferring: ABW99_07190, ABW99_09530.
trans-3-Chloroallyl aldehyde => trans-3-Chloroacrylic acid. trans-3-Chloroallyl aldehyde + H2O <=> trans-3-Chloroacrylic acid + 2 H+ (R05237, EC 1.2.1.3). Catalysed by aldehyde dehydrogenase (NAD+): ABW99_00740, ABW99_02025, ABW99_08015.
cis-3-Chloro-2-propene-1-ol => cis-3-Chloroallyl aldehyde. cis-3-Chloro-2-propene-1-ol + NAD+ <=> cis-3-Chloroallyl aldehyde + NADH + H+ (R05234, EC 1.1.1.1). Catalysed by S-(hydroxymethyl)glutathione dehydrogenase / alcohol dehydrogenase: ABW99_01155, ABW99_05345; alcohol dehydrogenase, propanol-preferring: ABW99_07190, ABW99_09530.
cis-3-Chloroallyl aldehyde => cis-3-Chloroacrylic acid. cis-3-Chloroallyl aldehyde + H2O <=> cis-3-Chloroacrylic acid + 2 H+ (R05238, EC 1.2.1.3). Catalysed by aldehyde dehydrogenase (NAD+): ABW99_00740, ABW99_02025, ABW99_08015.
